Amino acids and related molecules in Methylophaga nitratireducenticrescens JAM1
Subsystem of EMBL GEMs Methylophaga nitratireducenticrescens JAM1, a genome-scale metabolic model of Methylophaga nitratireducenticrescens JAM1. It holds 5 reactions and 3 genes.
The model file names no subsystems; reactions are grouped by the subsystem or pathway that their identifiers have in BiGG, VMH, KEGG or MetaCyc, so a group may be only a fragment of its pathway.

1. Histidinol phosphate transaminase, EC 2.6.1.9
   L-Glutamate + 3-(Imidazol-4-yl)-2-oxopropyl phosphate => 2-Oxoglutarate + H+ + L-Histidinol phosphate  (cytosol)
   Genes: WP_014706535.1

2. O succinylhomoserine lyase  methanethiol, EC 4.2.99.9
   O-Succinyl-L-homoserine + Methanethiol => H+ + L-Methionine + Succinate  (cytosol)

3. L methionine R oxide  H2O2
   Hydrogen peroxide + L-Methionine => H2O + L methionine R oxide  (cytosol)
   Genes: WP_014706256.1

4. L methionine R oxide reductase  trdrd
   Reduced thioredoxin + L methionine R oxide => H2O + L-Methionine + Oxidized thioredoxin  (cytosol)
   Genes: WP_014706256.1

5. Tryptophanase  L cysteine, EC 4.4.1.1, 4.4.1.28, 4.4.1.8
   L-Cysteine + H2O => H+ + Hydrogen sulfide + Ammonium + Pyruvate  (cytosol)
   Genes: WP_041354442.1

Genes: WP_014706535.1, WP_014706256.1, WP_041354442.1